2-deoxy-D-ribose 1-phosphate degradation in Piprites chloris

Class: Carbohydrate degradation. Proteins placed by automatic annotation (unreviewed entries).

Sub-pathway: D-glyceraldehyde 3-phosphate and acetaldehyde from 2-deoxy-alpha-D-ribose 1-phosphate
Step 2 of 2: deoxyribose-phosphate aldolase (EC 4.1.2.4). Genes: Dera (PIPCHL_R03245, A0A7L0IFN4)
  2-deoxy-D-ribose 5-phosphate = D-glyceraldehyde 3-phosphate + acetaldehyde [RHEA:12821]
